Pathway: Mycolic acid biosynthesis - Enterobacter mori
KEGG pathway emor00074
Organism: Enterobacter mori (Prokaryotes > Bacteria > Enterobacteria > Enterobacter)
The steps and any description are KEGG's general ones. This genome's genes are matched to them by orthology.
Class: Metabolism > Lipid metabolism

Reactions:
* Malonyl-CoA + Acyl-carrier protein => Malonyl-[acyl-carrier protein]. Malonyl-CoA + Acyl-carrier protein <=> CoA + Malonyl-[acyl-carrier protein] (R01626, EC 2.3.1.39). Catalysed by [acyl-carrier-protein] S-malonyltransferase: fabD (L6Y89_08270).
* Apo-[acyl-carrier protein] => Acyl-carrier protein. CoA + Apo-[acyl-carrier protein] <=> Adenosine 3',5'-bisphosphate + Acyl-carrier protein (R01625, EC 2.7.8.7). Catalysed by holo-[acyl-carrier protein] synthase: acpS (L6Y89_16245); enterobactin synthetase component D / holo-[acyl-carrier protein] synthase: entD (L6Y89_05655).
